Bacterial cellulose biosynthesis in Solimonas terrae

Class: Glycan metabolism. Proteins placed by automatic annotation (unreviewed entries).

Member: cellulose synthase (UDP-forming) (EC 2.4.1.12). Genes: bcsA (G7Y85_03160, A0A6M2BN68)
  [(1->4)-beta-D-glucosyl](n) + UDP-alpha-D-glucose = [(1->4)-beta-D-glucosyl](n+1) + UDP + H(+) [RHEA:19929]
Other members. Genes: G7Y85_03165 (A0A6M2BNF4), G7Y85_03175 (A0A6M2BNZ8)
